Flp/Tad pili in Halosimplex rubrum R27

Genome GCF_013415885.1 (Euryarchaeota); 1 of 12 orthologous groups present.

- TadB, Flp/Tad pilus assembly platform protein TadB (COG4965): HZS55_RS10400 (WP_179911608.1, 697 aa)
Not found in this genome: CpaA (COG4960), CpaB (COG3745), CpaC (COG4964), CpaE (COG4963), CpaF (COG4962), Flp (COG3847), RcpB (COG6008), TadC (COG2064), TadD (COG5010), TadE (COG4961), TadF (COG6007)
